Organism: Setaria viridis
Source: MapMan bin assignment (PLAZA 5.0)

Choline monooxygenase (1):
LOC117852131

Betaine-aldehyde dehydrogenase (2):
LOC117861442, LOC117863858

MapMan bin: Secondary metabolism > betaines > glycinebetaine biosynthesis
Identifier: 9.3.1
Parent bin: Secondary metabolism > betaines
Child terms with annotated genes: Secondary metabolism > betaines > glycinebetaine biosynthesis > choline monooxygenase (1); Secondary metabolism > betaines > glycinebetaine biosynthesis > betaine-aldehyde dehydrogenase (2)
